EMBL GEMs Pseudomonas kuykendallii NRRL B 59562: Anaplerotic Reactions
Organism: Pseudomonas kuykendallii NRRL B 59562
6 reactions and 8 genes.
The model file names no subsystems; reactions are grouped by the subsystem or pathway that their identifiers have in BiGG, VMH, KEGG or MetaCyc, so a group may be only a fragment of its pathway.

1. Isocitrate lyase (ICL), EC 4.1.3.1
   Isocitrate → Glyoxylate + Succinate  (cytosol)
   Genes: WP_090230944.1

2. Malate synthase (MALS), EC 2.3.3.9
   Acetyl-CoA + Glyoxylate + H2O → CoA + H+ + L-Malate  (cytosol)
   Genes: WP_090224749.1 or WP_090225222.1

3. Malic enzyme (NAD) (ME1), EC 1.1.1.39
   L-Malate + NAD+ → CO2 + NADH + Pyruvate  (cytosol)
   Genes: WP_090225663.1 or WP_090229980.1

4. Inorganic diphosphatase (PPA), EC 3.6.1.1
   H2O + Diphosphate → H+ + 2 Phosphate  (cytosol)
   Genes: WP_090225905.1

5. Phosphoenolpyruvate carboxylase (PPC), EC 4.1.1.31
   CO2 + H2O + Phosphoenolpyruvate → H+ + Oxaloacetate + Phosphate  (cytosol)
   Genes: WP_090228815.1

6. Phosphoenolpyruvate carboxykinase (PPCK), EC 4.1.1.49
   ATP + Oxaloacetate → ADP + CO2 + Phosphoenolpyruvate  (cytosol)
   Genes: WP_090224918.1